Photosynthesis > photophosphorylation > photosystem II > photosynthetic acclimation > non-photochemical quenching (NPQ) > qE/qZ-type quenching > regulatory protein (DLDG1)
Amborella trichopoda, MapMan bin assignment (PLAZA 5.0)

Identifier: 1.1.1.5.3.1.5
Parent bin: Photosynthesis > photophosphorylation > photosystem II > photosynthetic acclimation > non-photochemical quenching (NPQ) > qE/qZ-type quenching

Genes assigned to this bin (1):
- ATR0626G413
